# Mycolic acid biosynthesis - Streptomyces pristinaespiralis
KEGG pathway spri00074
Organism: Streptomyces pristinaespiralis (Prokaryotes > Bacteria > Actinomycetota > Streptomyces)
Projected from a reference pathway through KEGG orthologs, so not all of it need apply to this organism.
Class: Metabolism > Lipid metabolism

## Reactions
* Acetyl-CoA => Malonyl-CoA. ATP + Acetyl-CoA + HCO3- <=> ADP + Orthophosphate + Malonyl-CoA (R00742, EC 6.4.1.2). Catalysed by acetyl-CoA/propionyl-CoA/long-chain acyl-CoA carboxylase, biotin carboxylase, biotin carboxyl carrier protein: SPRI_0389, SPRI_2955.
* Malonyl-CoA + Acyl-carrier protein => Malonyl-[acyl-carrier protein]. Malonyl-CoA + Acyl-carrier protein <=> CoA + Malonyl-[acyl-carrier protein] (R01626, EC 2.3.1.39). Catalysed by [acyl-carrier-protein] S-malonyltransferase: SPRI_5072.
* Long-chain trans-2-enoyl-[acyl-carrier protein] => Long-chain acyl-[acyl-carrier protein]. Long-chain acyl-[acyl-carrier protein] + NAD+ <=> Long-chain trans-2-enoyl-[acyl-carrier protein] + NADH + H+ (R13261, EC 1.3.1.118). Catalysed by meromycolic acid enoyl-[acyl-carrier protein] reductase: SPRI_5710.
* Very-long-chain trans-2-enoyl-[acyl-carrier protein] => Very-long-chain acyl-[acyl-carrier protein]. Very-long-chain acyl-[acyl-carrier protein] + NAD+ <=> Very-long-chain trans-2-enoyl-[acyl-carrier protein] + NADH + H+ (R13265, EC 1.3.1.118). Catalysed by meromycolic acid enoyl-[acyl-carrier protein] reductase: SPRI_5710.
* Ultra-long-chain mono-unsaturated trans-2-enoyl-[acyl-carrier protein] => Ultra-long-chain mono-unsaturated acyl-[acyl-carrier protein]. Ultra-long-chain mono-unsaturated acyl-[acyl-carrier protein] + NAD+ <=> Ultra-long-chain mono-unsaturated trans-2-enoyl-[acyl-carrier protein] + NADH + H+ (R13269, EC 1.3.1.118). Catalysed by meromycolic acid enoyl-[acyl-carrier protein] reductase: SPRI_5710.
* Ultra-long-chain di-unsaturated trans-2-enoyl-[acyl-carrier protein] => Ultra-long-chain di-unsaturated acyl-[acyl-carrier protein]. Ultra-long-chain di-unsaturated acyl-[acyl-carrier protein] + NAD+ <=> Ultra-long-chain di-unsaturated trans-2-enoyl-[acyl-carrier protein] + NADH + H+ (R13273, EC 1.3.1.118). Catalysed by meromycolic acid enoyl-[acyl-carrier protein] reductase: SPRI_5710.
* Very-long-chain acyl-CoA => Very-long-chain alpha-carboxyacyl-CoA. ATP + Very-long-chain acyl-CoA + HCO3- <=> ADP + Orthophosphate + Very-long-chain alpha-carboxyacyl-CoA (R13256, EC 6.4.1.-). Catalysed by acetyl-CoA/propionyl-CoA/long-chain acyl-CoA carboxylase, biotin carboxylase, biotin carboxyl carrier protein: SPRI_0389, SPRI_2955; propionyl-CoA/long-chain acyl-CoA carboxylase carboxyl transferase subunit: SPRI_0392, SPRI_2948; acyl-CoA carboxylase epsilon subunit: SPRI_2949.
* Apo-[acyl-carrier protein] => Acyl-carrier protein. CoA + Apo-[acyl-carrier protein] <=> Adenosine 3',5'-bisphosphate + Acyl-carrier protein (R01625, EC 2.7.8.7). Catalysed by holo-[acyl-carrier protein] synthase: SPRI_3149.

## Other genes on the map
* SPRI_5070: acyl carrier protein [K02078]
* SPRI_1049: acyl-ACP desaturase [K03921; EC 1.14.19.2, 1.14.19.11, 1.14.19.26]
